Organism: Equus caballus

Ligands in cell-cell communication lists:
- ADAM17: listed by ConnectomeDB2025; inferred from the human pair; PMID 22575642
- IL1A (Interleukin-1 alpha): listed by ConnectomeDB2025; inferred from the human pair; PMID 7878046
- IL1B (Interleukin-1 beta): listed by ConnectomeDB2025; inferred from the human pair; PMID 7878046
- IL1RN (Interleukin-1 receptor antagonist protein): listed by ConnectomeDB2025; inferred from the human pair; PMID 1834644

Receptor: IL1R2